EMBL GEMs Caenibacillus caldisaponilyticus B157: Fatty Acid Metabolism
Organism: Caenibacillus caldisaponilyticus B157
4 reactions.
The model file names no subsystems; reactions are grouped by the subsystem or pathway that their identifiers have in BiGG, VMH, KEGG or MetaCyc, so a group may be only a fragment of its pathway.

1. PLCD
   H2O + Phosphatidyl 1D myo inositol => 1,2-Diacyl-sn-glycerol (dihexadecanoyl, n-C16:0) + H+ + 1D-myo-Inositol 1-phosphate  (cytosol)

2. PLIPA1E160, EC 3.1.1.32
   H2O + Phosphatidylethanolamine (dihexadecanoyl, n-C16:0) => 2-Acyl-sn-glycero-3-phosphoethanolamine (n-C16:0) + H+ + Hexadecanoate (n-C16:0)  (cytosol)

3. PLIPA1E180, EC 3.1.1.32
   H2O + Phosphatidylethanolamine (dioctadecanoyl, n-C18:0) => 2-Acyl-sn-glycero-3-phosphoethanolamine (n-C18:0) + H+ + Octadecanoate (n-C18:0)  (cytosol)

4. FAS200
   3 H+ + Malonyl-CoA + 2 NADPH + Octadecanoate (n-C18:0) => CO2 + CoA + H2O + 2 NADP+ + Arachidic acid  (cytosol)